Organism: Setaria viridis
Source: PlantRegMap (part 2 of 2)
Method: promoter motif matches that lie in conserved elements or pass the FunTFBS conservation filter

Targets with a motif in a conserved element, continued:
Sevir.9G489400, Sevir.3G105500, Sevir.2G434000, Sevir.1G103500, Sevir.6G023400, Sevir.2G329800, Sevir.2G343000, Sevir.9G566600, Sevir.1G232900, Sevir.5G119200, Sevir.2G305200, Sevir.7G109100, Sevir.1G016000, Sevir.7G273800, Sevir.9G198300, Sevir.9G205900, Sevir.2G187000, Sevir.1G242500, Sevir.3G088600, Sevir.7G037400, Sevir.7G184800, Sevir.4G232700, Sevir.8G082000, Sevir.5G125200, Sevir.8G132700,
Sevir.2G032100, Sevir.9G506000, Sevir.9G335000, Sevir.1G241000, Sevir.2G245100, Sevir.9G195400, Sevir.4G065300, Sevir.8G004200, Sevir.1G361700, Sevir.9G409200, Sevir.7G309200, Sevir.2G201800, Sevir.5G401100, Sevir.2G069900, Sevir.9G442200, Sevir.9G020400, Sevir.5G331500, Sevir.1G261800, Sevir.4G117900, Sevir.4G161700, Sevir.9G194900, Sevir.9G576200, Sevir.6G247200, Sevir.2G024200, Sevir.9G379000,
Sevir.8G260700, Sevir.2G129200, Sevir.6G060500, Sevir.8G169100, Sevir.2G330100, Sevir.1G293400, Sevir.5G114300, Sevir.3G285000, Sevir.3G255200, Sevir.7G286000, Sevir.6G039300, Sevir.1G115800, Sevir.5G356100, Sevir.9G022000, Sevir.1G214400, Sevir.4G273200, Sevir.4G291200, Sevir.7G124200, Sevir.1G088400, Sevir.9G486200, Sevir.5G378400, Sevir.9G464900, Sevir.5G261400, Sevir.1G051800, Sevir.5G003300,
Sevir.5G212500, Sevir.2G282200, Sevir.1G375900, Sevir.1G002000, Sevir.3G127500, Sevir.6G115100, Sevir.1G384100, Sevir.9G580600, Sevir.7G199000, Sevir.6G232800, Sevir.9G212500, Sevir.3G191100, Sevir.7G081600, Sevir.3G341700, Sevir.9G263100, Sevir.3G205800, Sevir.1G302200, Sevir.4G109000, Sevir.6G255700, Sevir.5G332400, Sevir.3G075700, Sevir.9G180400, Sevir.9G463800, Sevir.9G380700, Sevir.4G055400,
Sevir.7G030000, Sevir.6G085000, Sevir.3G358900, Sevir.8G008400, Sevir.9G046800, Sevir.3G297400, Sevir.6G060400, Sevir.1G308700, Sevir.9G466200, Sevir.5G376800, Sevir.1G113500, Sevir.3G380000, Sevir.9G394300, Sevir.5G408700, Sevir.5G143000, Sevir.5G342800, Sevir.7G151900, Sevir.9G306300, Sevir.7G244400, Sevir.1G270300, Sevir.9G467600, Sevir.2G188800, Sevir.9G014400, Sevir.5G309300, Sevir.1G199400,
Sevir.9G418600, Sevir.5G054500, Sevir.1G117200, Sevir.2G193000, Sevir.7G131200, Sevir.7G013900, Sevir.9G534300, Sevir.9G027500, Sevir.3G191000, Sevir.8G004900, Sevir.5G189000, Sevir.2G237100, Sevir.9G432600, Sevir.3G366600, Sevir.1G006900, Sevir.9G153500, Sevir.1G206100, Sevir.7G041400, Sevir.7G115500, Sevir.1G180400, Sevir.3G231500, Sevir.5G284800, Sevir.9G231000, Sevir.1G376100, Sevir.5G116800,
Sevir.1G100400, Sevir.9G570300, Sevir.7G255400, Sevir.1G286500, Sevir.9G301100, Sevir.1G169900, Sevir.5G431600, Sevir.3G408800, Sevir.9G095400, Sevir.2G141900, Sevir.8G009200, Sevir.7G316400, Sevir.9G057500, Sevir.1G270400, Sevir.5G471500, Sevir.1G269500, Sevir.2G129100, Sevir.3G115200, Sevir.1G049200, Sevir.2G057800, Sevir.5G143400, Sevir.8G055100, Sevir.9G575700, Sevir.2G415200, Sevir.6G229900,
Sevir.8G029100, Sevir.8G110200, Sevir.5G088000, Sevir.9G006300, Sevir.2G358800, Sevir.1G136500, Sevir.1G109000, Sevir.5G460000, Sevir.9G046100, Sevir.2G396200, Sevir.5G457100, Sevir.3G156600, Sevir.5G297100, Sevir.5G146700, Sevir.9G155400, Sevir.1G283200, Sevir.5G303500, Sevir.2G238000, Sevir.7G085800, Sevir.1G151000, Sevir.1G064400, Sevir.9G244800, Sevir.4G018000, Sevir.7G180700, Sevir.6G231100,
Sevir.3G291200, Sevir.6G200900, Sevir.8G127400, Sevir.2G292100, Sevir.2G125200, Sevir.3G105200, Sevir.2G397900, Sevir.9G407800, Sevir.3G172600, Sevir.4G234700, Sevir.5G118000, Sevir.9G449100, Sevir.7G113500, Sevir.7G077900, Sevir.5G473500, Sevir.6G214100, Sevir.9G189300, Sevir.6G002300, Sevir.1G261700, Sevir.1G338600, Sevir.5G084300, Sevir.3G264200, Sevir.5G327600, Sevir.4G004600, Sevir.4G040400,
Sevir.9G154200, Sevir.9G547600, Sevir.1G370900, Sevir.9G009900, Sevir.1G215700, Sevir.3G121600, Sevir.9G089700, Sevir.5G094800, Sevir.3G404800, Sevir.5G359800, Sevir.9G134500, Sevir.5G102400, Sevir.3G167500, Sevir.2G134400, Sevir.2G264100, Sevir.7G221200, Sevir.8G172300, Sevir.9G032500, Sevir.7G243200, Sevir.9G058400, Sevir.4G200200, Sevir.6G177100, Sevir.3G189700, Sevir.8G230900, Sevir.3G038100,
Sevir.2G351900, Sevir.2G251800, Sevir.5G158500, Sevir.4G019100, Sevir.4G015000, Sevir.9G398000, Sevir.8G062400, Sevir.2G364700, Sevir.1G206500, Sevir.5G333100, Sevir.5G236100, Sevir.9G477600, Sevir.6G004800, Sevir.5G293300, Sevir.5G346300, Sevir.3G065200, Sevir.2G187100, Sevir.1G249900, Sevir.3G274600, Sevir.9G321100, Sevir.5G133800, Sevir.4G272200, Sevir.9G412500, Sevir.3G242900, Sevir.1G088800,
Sevir.8G171300, Sevir.9G002900, Sevir.1G074100, Sevir.5G282500, Sevir.9G089500, Sevir.9G090500, Sevir.9G454200, Sevir.3G392100, Sevir.9G096300, Sevir.8G006000, Sevir.1G172300, Sevir.3G041900, Sevir.1G369600, Sevir.7G256300, Sevir.5G143500, Sevir.1G385500, Sevir.5G419700, Sevir.9G311800, Sevir.5G070000, Sevir.8G005400, Sevir.9G543000, Sevir.7G112100, Sevir.2G236600, Sevir.3G063000, Sevir.4G013200,
Sevir.2G298900, Sevir.9G036600, Sevir.5G354500, Sevir.1G218100, Sevir.4G251500, Sevir.3G196400, Sevir.9G399400, Sevir.6G218900, Sevir.3G153900, Sevir.9G340100, Sevir.9G202400, Sevir.7G233000, Sevir.3G158200, Sevir.4G055800, Sevir.9G309400, Sevir.9G444500, Sevir.3G231900, Sevir.1G384000, Sevir.8G229700, Sevir.9G506100, Sevir.1G334900, Sevir.1G029200, Sevir.3G424900, Sevir.5G119500, Sevir.2G327300,
Sevir.7G323500, Sevir.2G418100, Sevir.9G553900, Sevir.5G399300, Sevir.7G215600, Sevir.5G283600, Sevir.2G399000, Sevir.2G332300, Sevir.5G376700, Sevir.9G263400, Sevir.6G083400, Sevir.6G100400, Sevir.9G035400, Sevir.6G010600, Sevir.9G182500, Sevir.8G107200, Sevir.2G382800, Sevir.3G341100, Sevir.5G343900, Sevir.1G338300, Sevir.5G228500, Sevir.5G140800, Sevir.7G270200, Sevir.2G150000, Sevir.5G333000,
Sevir.5G064600, Sevir.3G108900, Sevir.7G187000, Sevir.3G374100, Sevir.5G345700, Sevir.8G152700, Sevir.1G000300, Sevir.9G006800, Sevir.2G223200, Sevir.4G091700, Sevir.9G505900, Sevir.5G207500, Sevir.1G302800, Sevir.2G438200, Sevir.2G023100, Sevir.5G155200, Sevir.6G107500, Sevir.3G322300, Sevir.5G271400, Sevir.5G219400, Sevir.3G410700, Sevir.1G042100, Sevir.2G327200, Sevir.7G241400, Sevir.6G026300,
Sevir.5G130200, Sevir.5G058300, Sevir.9G201700, Sevir.1G239900, Sevir.1G019800, Sevir.2G445400, Sevir.5G296700, Sevir.1G063400, Sevir.2G258000, Sevir.3G105400, Sevir.3G319300, Sevir.5G215700, Sevir.9G163700, Sevir.1G072600, Sevir.3G373600, Sevir.7G336200, Sevir.6G084200, Sevir.5G420500, Sevir.8G055200, Sevir.5G431200, Sevir.3G157200, Sevir.1G348200, Sevir.8G064400, Sevir.5G344000, Sevir.1G035500,
Sevir.9G470500, Sevir.5G400500, Sevir.5G379600, Sevir.9G103200, Sevir.9G096000, Sevir.4G118000, Sevir.9G567000, Sevir.9G464800, Sevir.2G086500, Sevir.1G140600, Sevir.4G300000, Sevir.9G523300, Sevir.5G130000, Sevir.3G243900, Sevir.1G262000, Sevir.1G331900, Sevir.5G024400, Sevir.2G144700, Sevir.9G214000, Sevir.7G225100, Sevir.3G168000, Sevir.5G343500, Sevir.9G112100, Sevir.2G049400, Sevir.1G326200,
Sevir.5G019000, Sevir.9G400700, Sevir.6G084100, Sevir.6G024700, Sevir.5G319600, Sevir.5G317200, Sevir.2G069300, Sevir.1G069300, Sevir.5G214800, Sevir.9G579400, Sevir.2G384400, Sevir.6G145500, Sevir.7G102000, Sevir.2G353500, Sevir.5G194300, Sevir.3G001800, Sevir.9G007600, Sevir.8G038700, Sevir.2G276400, Sevir.9G319100, Sevir.8G255100, Sevir.2G059700, Sevir.2G041600, Sevir.9G040200, Sevir.5G446800,
Sevir.8G258900, Sevir.4G290300, Sevir.5G064000, Sevir.2G356500, Sevir.3G173600, Sevir.3G021500, Sevir.9G213900, Sevir.2G018300, Sevir.8G128700, Sevir.9G477700, Sevir.2G394800, Sevir.9G259500, Sevir.9G057200, Sevir.2G401000, Sevir.8G107800, Sevir.7G305700, Sevir.3G211300, Sevir.9G332000, Sevir.4G150400, Sevir.2G453700, Sevir.3G379100, Sevir.1G275900, Sevir.1G302600, Sevir.1G131700, Sevir.2G016900,
Sevir.1G036900, Sevir.9G334900, Sevir.7G139200, Sevir.8G123300, Sevir.2G079000, Sevir.8G118900, Sevir.2G372700, Sevir.2G001900, Sevir.7G125500, Sevir.2G365100, Sevir.2G418000, Sevir.7G033500, Sevir.6G191000, Sevir.2G438300, Sevir.2G435300, Sevir.1G253500, Sevir.5G054700, Sevir.4G026600, Sevir.2G015300, Sevir.4G130000, Sevir.3G340600, Sevir.2G170500, Sevir.9G229100, Sevir.5G375400, Sevir.3G371100,
Sevir.4G026200, Sevir.1G156200, Sevir.5G088800, Sevir.3G184400, Sevir.9G019000, Sevir.1G105000, Sevir.9G166800, Sevir.8G007100, Sevir.5G111000, Sevir.9G511300, Sevir.5G361800, Sevir.1G338500, Sevir.2G073700, Sevir.5G094700, Sevir.9G171200, Sevir.3G215800, Sevir.3G237700, Sevir.2G437600, Sevir.5G085500, Sevir.6G101000, Sevir.3G104500, Sevir.9G097300, Sevir.3G101200, Sevir.3G391600, Sevir.2G117300,
Sevir.2G139500, Sevir.7G235800, Sevir.1G333600, Sevir.3G361700, Sevir.3G195400, Sevir.8G242900, Sevir.1G054400, Sevir.2G448900, Sevir.9G062900, Sevir.9G214200, Sevir.9G108600, Sevir.3G033700, Sevir.5G255300, Sevir.3G230800, Sevir.7G332300, Sevir.1G303100, Sevir.1G195300, Sevir.2G234100, Sevir.1G348100, Sevir.9G004500, Sevir.1G207700, Sevir.2G372500, Sevir.5G079700, Sevir.9G413000, Sevir.3G263600,
Sevir.4G155300, Sevir.7G324800, Sevir.5G043400, Sevir.1G367400, Sevir.2G428400, Sevir.9G469100, Sevir.6G231300, Sevir.5G064700, Sevir.2G047100, Sevir.6G010100, Sevir.1G357600, Sevir.9G547500, Sevir.1G209800, Sevir.4G057800, Sevir.3G306000, Sevir.1G088300, Sevir.2G318700, Sevir.2G447000, Sevir.5G011900, Sevir.8G019000, Sevir.3G211700, Sevir.2G377600, Sevir.7G293800, Sevir.6G167000, Sevir.9G328000,
Sevir.5G309000, Sevir.9G224000, Sevir.6G026100, Sevir.9G098700, Sevir.1G381000, Sevir.9G017400, Sevir.1G230600, Sevir.7G185600, Sevir.3G333500, Sevir.1G374100, Sevir.5G098100, Sevir.2G050700, Sevir.9G387800, Sevir.9G006400, Sevir.9G409900, Sevir.5G165500, Sevir.9G040100, Sevir.3G147200, Sevir.9G285700, Sevir.9G019100, Sevir.1G338200, Sevir.9G133000, Sevir.9G101500, Sevir.9G085600, Sevir.1G276400,
Sevir.9G553600, Sevir.5G074700, Sevir.1G371900, Sevir.5G127800, Sevir.7G185900, Sevir.8G025700, Sevir.3G259900, Sevir.1G200400, Sevir.9G503300, Sevir.7G094000, Sevir.1G294300, Sevir.8G068100, Sevir.5G062200, Sevir.1G133000, Sevir.5G122800, Sevir.2G362400, Sevir.7G056100, Sevir.2G033300, Sevir.2G117000, Sevir.1G116000, Sevir.6G165900, Sevir.1G046400, Sevir.9G317600, Sevir.7G279200, Sevir.1G277900,
Sevir.1G249700, Sevir.9G129000, Sevir.6G056000, Sevir.5G282700, Sevir.3G053500, Sevir.2G057600, Sevir.5G435400, Sevir.9G355100, Sevir.7G213200, Sevir.6G230200, Sevir.6G241000, Sevir.9G132000, Sevir.1G098600, Sevir.5G362500, Sevir.3G276500, Sevir.9G027800, Sevir.3G087000, Sevir.8G005700, Sevir.9G244100, Sevir.5G380500, Sevir.1G207200, Sevir.5G384800, Sevir.3G067900, Sevir.2G381200, Sevir.1G244700,
Sevir.9G300600, Sevir.9G400400, Sevir.4G136300, Sevir.9G444900, Sevir.2G443200, Sevir.9G117900, Sevir.2G333200, Sevir.1G300000, Sevir.7G051800, Sevir.7G108600, Sevir.5G009300, Sevir.9G000500, Sevir.7G232900, Sevir.1G096200, Sevir.1G298900, Sevir.1G097000, Sevir.3G259700, Sevir.3G151900, Sevir.7G093700, Sevir.5G475900, Sevir.9G296900, Sevir.2G454500, Sevir.1G066200, Sevir.9G534400, Sevir.3G193800,
Sevir.2G324000, Sevir.1G136400, Sevir.1G187600, Sevir.6G101400, Sevir.5G386400, Sevir.6G139000, Sevir.1G287500, Sevir.9G367300, Sevir.5G266900, Sevir.6G064200, Sevir.3G366500, Sevir.1G302100, Sevir.1G214700, Sevir.2G107000, Sevir.5G450300, Sevir.9G395900, Sevir.9G506800, Sevir.1G309900, Sevir.2G011000, Sevir.5G400000, Sevir.4G013700, Sevir.6G194000, Sevir.9G415400, Sevir.7G318700, Sevir.9G410900,
Sevir.9G517100, Sevir.5G136100, Sevir.1G093300, Sevir.3G082600, Sevir.2G270900, Sevir.1G232800, Sevir.4G294200, Sevir.9G532100, Sevir.6G260100, Sevir.9G039000, Sevir.9G055900, Sevir.5G272400, Sevir.6G064300, Sevir.5G010500, Sevir.3G035500, Sevir.4G057200, Sevir.1G182100, Sevir.2G300700, Sevir.3G283500, Sevir.7G109700, Sevir.1G197300, Sevir.3G107700, Sevir.1G058400, Sevir.7G202300, Sevir.1G243900,
Sevir.3G167400, Sevir.9G076800, Sevir.4G154400, Sevir.1G244500, Sevir.5G451500, Sevir.7G323200, Sevir.1G225200, Sevir.4G064500, Sevir.1G190400, Sevir.3G053100, Sevir.9G179500, Sevir.8G261000, Sevir.2G314500, Sevir.1G020600, Sevir.4G026700, Sevir.1G229600, Sevir.3G263400, Sevir.7G242200, Sevir.1G054300, Sevir.9G055500, Sevir.9G533000, Sevir.7G331200, Sevir.2G113700, Sevir.3G349000, Sevir.1G295800,
Sevir.6G171000, Sevir.7G298600, Sevir.9G572200, Sevir.4G237800, Sevir.2G441900, Sevir.3G292200, Sevir.9G494200, Sevir.3G148500, Sevir.1G296100, Sevir.5G353900, Sevir.2G305800, Sevir.5G362400, Sevir.8G198000, Sevir.2G194600, Sevir.8G207800, Sevir.9G577400, Sevir.1G028100, Sevir.2G440300, Sevir.7G242500, Sevir.6G071800, Sevir.7G292800, Sevir.5G302200, Sevir.9G399500, Sevir.1G316300, Sevir.7G023100,
Sevir.9G059000, Sevir.1G057000, Sevir.9G128800, Sevir.7G312600, Sevir.2G012100, Sevir.4G270500, Sevir.9G204800, Sevir.9G419000, Sevir.9G116100, Sevir.2G314400, Sevir.7G086600, Sevir.9G018700, Sevir.3G294400, Sevir.9G451500, Sevir.7G211400, Sevir.5G186300, Sevir.6G143400, Sevir.6G118900, Sevir.5G355500, Sevir.4G001100, Sevir.3G113900, Sevir.7G182200, Sevir.1G379800, Sevir.9G548500, Sevir.4G290600,
Sevir.5G311900, Sevir.5G042400, Sevir.8G050600, Sevir.1G258900, Sevir.3G279300, Sevir.6G047300, Sevir.5G157000, Sevir.2G343500, Sevir.2G358400, Sevir.5G420800, Sevir.3G248800, Sevir.3G040400, Sevir.7G194100, Sevir.1G175900, Sevir.9G542600, Sevir.9G457400, Sevir.9G057000, Sevir.7G196100, Sevir.1G099600, Sevir.5G164800, Sevir.7G326400, Sevir.5G095300, Sevir.3G376500, Sevir.1G364900, Sevir.3G380700,
Sevir.2G047300, Sevir.3G181600, Sevir.7G165400, Sevir.9G210600, Sevir.5G458100, Sevir.9G534600, Sevir.3G348900, Sevir.3G170800, Sevir.7G239300, Sevir.2G421500, Sevir.5G108400, Sevir.3G099400, Sevir.5G056500, Sevir.6G035200, Sevir.7G145600, Sevir.4G210700, Sevir.9G030900, Sevir.7G112700, Sevir.1G365900, Sevir.2G136900, Sevir.2G064800, Sevir.2G347100, Sevir.6G002000, Sevir.4G135800, Sevir.9G001600,
Sevir.8G173600, Sevir.1G275700, Sevir.9G033700, Sevir.3G224900, Sevir.9G221800, Sevir.6G074800, Sevir.8G234100, Sevir.2G447400, Sevir.1G128700, Sevir.4G107600, Sevir.1G217300, Sevir.5G375900, Sevir.6G133000, Sevir.3G199700, Sevir.1G301200, Sevir.9G570200, Sevir.9G094300, Sevir.2G296900, Sevir.2G032200, Sevir.7G239800, Sevir.5G354100, Sevir.5G398500, Sevir.9G007500, Sevir.9G318900, Sevir.9G534200,
Sevir.8G258500, Sevir.5G379100, Sevir.7G070500, Sevir.4G083000, Sevir.5G461400, Sevir.1G384200, Sevir.5G035000, Sevir.5G413400, Sevir.7G237500, Sevir.8G009600, Sevir.1G188400, Sevir.3G405900, Sevir.3G269600, Sevir.2G139600, Sevir.9G532900, Sevir.9G564900, Sevir.3G000700, Sevir.1G339800, Sevir.4G235800, Sevir.6G010500, Sevir.3G361400, Sevir.5G372900, Sevir.2G047600, Sevir.3G155900, Sevir.6G078300,
Sevir.5G135000, Sevir.7G309300, Sevir.6G100900, Sevir.3G081500, Sevir.6G103400, Sevir.9G321900, Sevir.9G242500, Sevir.9G052700, Sevir.7G203300, Sevir.9G524100, Sevir.2G331300, Sevir.5G351100, Sevir.6G025800, Sevir.5G155300, Sevir.7G316800, Sevir.6G229300, Sevir.4G038700, Sevir.9G347500, Sevir.5G341400, Sevir.5G429200, Sevir.1G080500, Sevir.7G199800, Sevir.5G019600, Sevir.J000200, Sevir.8G001700,
Sevir.8G017600, Sevir.3G177700, Sevir.9G548100, Sevir.9G502200, Sevir.5G464800, Sevir.7G201000, Sevir.3G063200, Sevir.8G148400, Sevir.3G408700, Sevir.1G372000, Sevir.5G350900, Sevir.9G454800, Sevir.2G236700, Sevir.7G222600, Sevir.9G471400, Sevir.9G101000, Sevir.2G023700, Sevir.7G245600, Sevir.9G452100, Sevir.9G496900, Sevir.5G027700, Sevir.9G193700, Sevir.3G077900, Sevir.4G172100, Sevir.4G040700,
Sevir.3G360000, Sevir.1G009500, Sevir.2G194300, Sevir.9G012700, Sevir.9G310700, Sevir.7G038000, Sevir.3G410300, Sevir.3G166900, Sevir.2G052000, Sevir.3G415100, Sevir.6G049300, Sevir.1G001100, Sevir.2G294600, Sevir.7G325500, Sevir.2G381100, Sevir.1G279200, Sevir.1G376400, Sevir.5G036800, Sevir.3G224000, Sevir.7G123800, Sevir.5G426900, Sevir.3G079500, Sevir.1G261500, Sevir.5G324400, Sevir.9G549200,
Sevir.9G162700, Sevir.9G308000, Sevir.9G210200, Sevir.9G239500, Sevir.9G388600, Sevir.1G310000, Sevir.9G438400, Sevir.5G034100, Sevir.9G583000, Sevir.1G357700, Sevir.1G307300, Sevir.7G109000, Sevir.2G261500, Sevir.5G120100, Sevir.4G294700, Sevir.1G381200, Sevir.2G329900, Sevir.3G031900, Sevir.6G099400, Sevir.1G264500, Sevir.4G250100, Sevir.8G077800, Sevir.9G539700, Sevir.3G139200, Sevir.9G058600,
Sevir.7G045000, Sevir.7G330000, Sevir.6G156100, Sevir.5G120400, Sevir.2G259000, Sevir.6G143900, Sevir.4G025700, Sevir.1G366200, Sevir.1G316800, Sevir.6G044800, Sevir.4G155400, Sevir.3G401000, Sevir.7G076500, Sevir.6G060600, Sevir.1G329700, Sevir.9G457200, Sevir.3G232800, Sevir.7G186800, Sevir.6G238700, Sevir.1G355200, Sevir.4G295500, Sevir.6G152700, Sevir.7G032300, Sevir.5G408500, Sevir.5G137000,
Sevir.9G324100, Sevir.3G334500, Sevir.3G124500, Sevir.3G244500, Sevir.2G372800, Sevir.1G153200, Sevir.9G095500, Sevir.1G156300, Sevir.3G245100, Sevir.2G271200, Sevir.3G171900, Sevir.5G455400, Sevir.2G247600, Sevir.2G425800, Sevir.9G426700, Sevir.8G034500, Sevir.5G396200, Sevir.7G229200, Sevir.9G207800, Sevir.8G009500, Sevir.1G204100, Sevir.5G429800, Sevir.9G040600, Sevir.3G124900, Sevir.9G268100,
Sevir.1G311500, Sevir.9G388700, Sevir.4G003400, Sevir.1G212600, Sevir.2G125500, Sevir.1G099100, Sevir.2G361700, Sevir.7G152500, Sevir.9G388500

Regulon: Sevir.8G083000 targets
